Glycerolipid metabolism in unclassified Erysipelotrichaceae (metagenomic species pangenome msp_0500)
Subsystem of Gut microbiome atlas model msp_0500, a genome-scale metabolic model of unclassified Erysipelotrichaceae (metagenomic species pangenome msp_0500). It holds 12 reactions.
The model file names no subsystems; reactions are grouped by the subsystem or pathway that their identifiers have in BiGG, VMH, KEGG or MetaCyc, so a group may be only a fragment of its pathway.

1. Glycerol:NAD+ oxidoreductase, EC 1.1.1.1, 1.1.1.2, 1.1.1.21, 1.1.1.72
   NADH + H+ + D-Glyceraldehyde => NAD + Glycerol  (cytosol)

2. ATP:glycerol 3-phosphotransferase, EC 2.7.1.30
   ATP + Glycerol => ADP + Glycerol-3-phosphate  (cytosol)

3. acyl-CoA:sn-glycerol-3-phosphate 1-O-acyltransferase, EC 2.3.1.15
   Glycerol-3-phosphate + Acyl-CoA => CoA + 1-Acyl-sn-glycerol 3-phosphate  (cytosol)

4. 1-acylglycerol-3-phosphate O-acyltransferase, EC 2.3.1.51
   1-Acyl-sn-glycerol 3-phosphate + Acyl-CoA => CoA + 1,2-diacyl-sn-glycerol 3-phosphate  (cytosol)

5. Glycerol:NADP+ oxidoreductase, EC 1.1.1.1, 1.1.1.2, 1.1.1.21, 1.1.1.72
   NADPH + H+ + D-Glyceraldehyde => NADP + Glycerol  (cytosol)

6. ATP:1,2-diacylglycerol 3-phosphotransferase, EC 2.7.1.107
   ATP + 1,2-Diacyl-sn-glycerol => ADP + 1,2-diacyl-sn-glycerol 3-phosphate  (cytosol)

7. 1,2-Diacyl-sn-glycerol acylhydrolase, EC 3.1.1.3, 3.1.1.79
   H2O + 1,2-Diacyl-sn-glycerol => Carboxylic acid + H+ + Glyceride  (cytosol)

8. Glycerol-ester acylhydrolase, EC 3.1.1.23, 3.1.1.79
   H2O + Glyceride => Carboxylic acid + H+ + Glycerol  (cytosol)

9. UDPglucose:1,2-diacylglycerol 3-D-glucosyltransferase, EC 2.4.1.157
   UDP-glucose + 1,2-Diacyl-sn-glycerol <=> UDP + Glcbeta1->3acyl2Gro  (cytosol)

10. Diglucosyl diacylglycerol synthase, EC 2.4.1.-
   UDP-glucose + Glcbeta1->3acyl2Gro <=> UDP + Diglucosyl-diacylglycerol  (cytosol)

11. UDP-sulfoquinovose:diacylglycerol alpha-D-sulfoquinovosyltransferase, EC 2.4.1.-
   UDP-6-sulfoquinovose + 1,2-Diacyl-sn-glycerol <=> UDP + SQDG  (cytosol)

12. Digalactosyl-diacylglycerol galactohydrolase, EC 3.2.1.22
   H2O + DGDG => Galactose + MGDG  (cytosol)